Steroid degradation - Iodobacter fluviatilis
KEGG pathway ifl00984
Organism: Iodobacter fluviatilis (Prokaryotes > Bacteria > Betaproteobacteria > Iodobacter)
Derived from the reference map by orthology, which does not show that the pathway is active here.
Only part of this genome's gene assignments is listed here.
Class: Metabolism > Xenobiotics biodegradation and metabolism

Reactions
* 3-[(3aS,4S,5R,7aS)-5-Hydroxy-7a-methyl-1-oxooctahydro-1H-inden-4-yl]-3-oxopropanoyl-CoA => Acetyl-CoA + (3aS,4S,5R,7aS)-5-Hydroxy-7a-methyl-1-oxooctahydro-1H-indene-4-carboxyl-CoA. 3-[(3aS,4S,5R,7aS)-5-Hydroxy-7a-methyl-1-oxooctahydro-1H-inden-4-yl]-3-oxopropanoyl-CoA + CoA <=> (3aS,4S,5R,7aS)-5-Hydroxy-7a-methyl-1-oxooctahydro-1H-indene-4-carboxyl-CoA + Acetyl-CoA (R13479, EC 2.3.1.16). Catalysed by acetyl-CoA acyltransferase: C1H71_01225.
* 9-Carboxy-6-methyl-3,7-dioxononanoyl-CoA => Acetyl-CoA + 7-Carboxy-4-methyl-5-oxoheptanoyl-CoA. 9-Carboxy-6-methyl-3,7-dioxononanoyl-CoA + CoA <=> 7-Carboxy-4-methyl-5-oxoheptanoyl-CoA + Acetyl-CoA (R13483, EC 2.3.1.16). Catalysed by acetyl-CoA acyltransferase: C1H71_01225.
* 3,24-Dioxocholest-4-en-26-oyl-CoA => Propanoyl-CoA + 3-Oxochol-4-en-24-oyl-CoA. 3,24-Dioxocholest-4-en-26-oyl-CoA + CoA <=> 3-Oxochol-4-en-24-oyl-CoA + Propanoyl-CoA (R13467, EC 2.3.1.16). Catalysed by acetyl-CoA acyltransferase: C1H71_01225.
* 3,22-Dioxochol-4-en-24-oyl-CoA => Acetyl-CoA + 3-Oxopregnene-20-carboxyl-CoA. 3,22-Dioxochol-4-en-24-oyl-CoA + CoA <=> 3-Oxopregnene-20-carboxyl-CoA + Acetyl-CoA (R13471, EC 2.3.1.16). Catalysed by acetyl-CoA acyltransferase: C1H71_01225.
